2490857.3 (emmamglass/ProbioticsAndWomensHealth): Purine metabolism
Organism: Lautropia dentalis
65 reactions and 79 genes.
The model file names no subsystems; reactions are grouped by the subsystem or pathway that their identifiers have in BiGG, VMH, KEGG or MetaCyc, so a group may be only a fragment of its pathway.
The model names genes by KEGG entries, such as arc:ABLL_1072. These are probably homologs, not this organism's own genes.

reaction | equation | compartment | EC | gene rule | PMID
Xmp:Pyrophosphate Phosphoribosyltransferase | PRPP + XAN => PPi + XMP + H+ | cytosol | 2.4.2.22, 2.4.2.8 | arc:ABLL_1072 | -
IMP dehydrogenase | IMP + H2O + NAD <=> NADH + H+ + XMP | cytosol | 1.1.1.205 | cau:Caur_0616 or lmir:NCTC12852_01682 | -
Xanthosine 5'-Phosphate Phosphohydrolase | H2O + XMP => Xanthosine + Phosphate | cytosol | 3.1.3.5 | acel:acsn021_34180 or lmir:NCTC12852_02141 or lmir:NCTC12852_01732 or fpla:A4U99_16375 | -
Gmp Synthetase | ATP + NH3 + XMP => PPi + AMP + 3 H+ + GMP | cytosol | 6.3.4.1, 6.3.5.2 | limn:HKT17_07725 | -
5'-AMP nucleotidase | H2O + GMP <=> Guanosine + Phosphate | cytosol | 3.1.3.5 | acel:acsn021_34180 or lmir:NCTC12852_02141 or lmir:NCTC12852_01732 or fpla:A4U99_16375 | -
Guanylate Kinase | ATP + H+ + GMP <=> ADP + GDP | cytosol | 2.7.4.8 | lmir:NCTC12852_02069 | -
Guanosine 3',5'-Cyclic Phosphate 5'-Nucleotidohydrolase, Nucleus | H2O + cGMP <=> H+ + GMP | cytosol | 3.1.4.17, 3.1.4.35 | hse:Hsero_0309 | -
GMP synthase | H2O + ATP + L-Glutamine + XMP => PPi + AMP + L-Glutamate + 3 H+ + GMP | cytosol | 6.3.5.2 | limn:HKT17_07725 | -
Diphosphate 5-Phospho-Alpha-D-Ribosyltransferase | Guanine + PRPP => GMP + PPi + H+ | cytosol | 2.4.2.22, 2.4.2.7, 2.4.2.8 | arc:ABLL_1072 or syf:Synpcc7942_2454 or lmir:NCTC12852_00783 | -
Adenylate Cyclase, Nucleus | ATP => cAMP + PPi + H+ | cytosol | 4.6.1.1 | hyg:AUC43_15555 or mmes:MMSR116_21660 or noh:G5V57_28390 or lfs:HFV01_24045 or mfu:LILAB_09385 or mfu:LILAB_27880 or arp:NIES39_E02730 or bof:FQV39_14950 or mphy:MCBMB27_05526 or ter:Tery_3412 or lbo:LBWT_16550 or lmir:NCTC12852_02563 or rhl:LPU83_pLPU83d0820 or mets:DK389_24730 or aba:Acid345_2395 or roo:G5S37_18365 | -
Adenosine 3',5'-Phosphate 5'-Nucleotidohydrolase, Nucleus | H2O + cAMP => AMP + H+ | cytosol | 3.1.4.17, 3.1.4.53 | hse:Hsero_0309 | -
Guanylate Cyclase, Nucleus | GTP => cGMP + PPi + H+ | cytosol | 4.6.1.1, 4.6.1.2 | hyg:AUC43_15555 or mmes:MMSR116_21660 or noh:G5V57_28390 or lfs:HFV01_24045 or mfu:LILAB_09385 or mfu:LILAB_27880 or arp:NIES39_E02730 or bof:FQV39_14950 or mphy:MCBMB27_05526 or ter:Tery_3412 or lbo:LBWT_16550 or lmir:NCTC12852_02563 or rhl:LPU83_pLPU83d0820 or mets:DK389_24730 or aba:Acid345_2395 or roo:G5S37_18365 | -
Sulfate Adenylyltransferase | APS + PPi => ATP + Sulfate | cytosol | 2.7.7.4 | sno:Snov_3279 or bgz:XH91_06245 or lug:FPZ22_04235 or trb:HB776_07385 or brr:C1N80_09495 or maqu:Maq22A_c18930 or bomb:GT348_07960 or pmob:HG718_01310 | -
Adenylylsulfate Kinase | ATP + APS <=> 3-phosphoadenylylsulfate + ADP + H+ | cytosol | 2.7.1.25 | sno:Snov_3279 or bgz:XH91_06245 or lug:FPZ22_04235 or trb:HB776_07385 or bomb:GT348_07960 or pmob:HG718_01310 | -
3.6.4.9-RXN | H2O + ATP => ADP + Phosphate + H+ | cytosol | 3.6.1.15, 3.6.1.3, 3.6.1.5 | saci:Sinac_7086 or lmir:NCTC12852_02360 or axy:AXYL_05747 or glj:GKIL_2027 or tvu:AB849_010950 or dde:Dde_0495 | -
2'-Deoxyguanosine 5'-diphosphate:oxidized-thioredoxin | GDP + trdrd <=> dGDP + H2O + trdox | cytosol | 1.17.4.1 | pzi:CWO85_01355 or lmir:NCTC12852_00678 or lmir:NCTC12852_00679 or lmir:NCTC12852_02500 | -
Dgmp Phosphotransferase | ATP + H+ + dGMP <=> ADP + dGDP | cytosol | 2.7.4.12, 2.7.4.8 | lmir:NCTC12852_02069 | -
dATP:pyruvate O2-phosphotransferase | Phosphoenolpyruvate + H+ + dGDP <=> Pyruvate + dGTP | cytosol | 2.7.1.40 | lmir:NCTC12852_02359 | -
GTP:pyruvate 2-O-phosphotransferase | GDP + Phosphoenolpyruvate + H+ <=> Pyruvate + GTP | cytosol | 2.7.1.40 | lmir:NCTC12852_02359 | -
dATP:pyruvate 2-O-phosphotransferase | Phosphoenolpyruvate + H+ + dADP <=> dATP + Pyruvate | cytosol | 2.7.1.40 | lmir:NCTC12852_02359 | -
Dadp Phosphotransferase | ATP + dADP <=> ADP + dATP | cytosol | 2.7.4.6 | lmir:NCTC12852_01737 | -
2'-Deoxyguanosine 5'-triphosphate diphosphohydrolase | dGTP + H2O => PPi + 2 H+ + dGMP | cytosol | 3.6.1.-, 3.6.1.19 | gct:GC56T3_0826 or lmir:NCTC12852_02029 | -
2'-Deoxyguanosine 5'-monophosphate phosphohydrolase | dGMP + H2O => Deoxyguanosine + Phosphate | cytosol | 3.1.3.5 | acel:acsn021_34180 or lmir:NCTC12852_02141 or lmir:NCTC12852_01732 or fpla:A4U99_16375 | -
Dgdp Phosphotransferase | ATP + dGDP <=> ADP + dGTP | cytosol | 2.7.4.6 | lmir:NCTC12852_01737 | -
2'-Deoxyadenosine 5'-diphosphate:oxidized-thioredoxin | ADP + trdrd <=> dADP + H2O + trdox | cytosol | 1.17.4.1 | pzi:CWO85_01355 or lmir:NCTC12852_00678 or lmir:NCTC12852_00679 or lmir:NCTC12852_02500 | -
Atp:Damp Phosphotransferase | ATP + H+ + dAMP <=> ADP + dADP | cytosol | 2.7.4.11, 2.7.4.3 | lmir:NCTC12852_01394 | -
5'-Nucleotidase | H2O + AMP => Phosphate + Adenosine | cytosol | 3.1.3.5 | acel:acsn021_34180 or lmir:NCTC12852_02141 or lmir:NCTC12852_01732 or fpla:A4U99_16375 | -
ADENOSINE-KINASE-RXN | ATP + Adenosine => ADP + AMP + H+ | cytosol | 2.7.1.20, 2.7.1.74 | lmir:NCTC12852_00928 | -
2'-Deoxyadenosine 5'-monophosphate phosphohydrolase | dAMP + H2O => Deoxyadenosine + Phosphate | cytosol | 3.1.3.5 | acel:acsn021_34180 or lmir:NCTC12852_02141 or lmir:NCTC12852_01732 or fpla:A4U99_16375 | -
APS:ATP adenylyltransferase | ATP + APS => AppppA + Sulfate + H+ | cytosol | 2.7.7.53 | tnu:BD01_2100 or mmal:CKJ54_13250 | -
P1,P4-Bis(5'-Adenosyl)-Tetraphosphate Adenylohydrolase | H2O + AppppA <=> ATP + AMP + H+ | cytosol | 3.6.1.17, 3.6.1.61 | ttn:TTX_1445 | -
Bis(5'-Nucleosyl)-Tetraphosphatase (Symmetrical) | H2O + AppppA <=> 2 ADP | cytosol | 3.6.1.41 | lmir:NCTC12852_02542 | -
ADP:ATP adenylyltransferase | ATP + ADP => Phosphate + H+ + AppppA | cytosol | 2.7.7.53 | tnu:BD01_2100 or mmal:CKJ54_13250 | -
P1,P4-Bis(5'-nucleosyl)-tetraphosphate nucleotidohydrolase | XppppX + H2O => XTP + H+ + XMP | cytosol | 3.6.1.17 | ttn:TTX_1445 | -
XTP pyrophosphohydrolase | XTP + H2O => PPi + 2 H+ + XMP | cytosol | 3.6.1.-, 3.6.1.19, 3.6.1.66 | gct:GC56T3_0826 or lmir:NCTC12852_02029 | -
Bis(5'-Nucleosyl)-Tetraphosphatase (Asymmetrical) | GppppG + H2O => GTP + H+ + GMP | cytosol | 3.6.1.17 | ttn:TTX_1445 | -
Adp-Ribose Pyrophosphatase | ADPribose + H2O => AMP + 2 H+ + ribose-5-phosphate | cytosol | 3.6.1.-, 3.6.1.13, 3.6.1.21 | otk:C6570_09615 or lmir:NCTC12852_02112 | -
Gtp Diphosphokinase | ATP + GTP <=> Guanosine 5'-triphosphate,3'-diphosphate + AMP + 2 H+ | cytosol | 2.7.6.5 | lmir:NCTC12852_02071 or lmir:NCTC12852_02082 | -
Guanosine-5'-Triphosphate,3'-Diphosphate Pyrophosphatase | H2O + Guanosine 5'-triphosphate,3'-diphosphate => Phosphate + H+ + Guanosine 3',5'-bis(diphosphate) | cytosol | 3.6.1.11, 3.6.1.40 | lmir:NCTC12852_00230 or tid:Thein_0147 or tav:G4V39_10830 | -
Guanosine-3',5'-bis(diphosphate) 3'-pyrophosphohydrolase | Guanosine 3',5'-bis(diphosphate) + H2O => PPi + GDP | cytosol | 3.1.7.2 | lmir:NCTC12852_02071 | -
Glutamine Ribosylpyrophosphate 5-Phosphate Amidotransferase | H2O + L-Glutamine + PRPP => PPi + L-Glutamate + H+ + 5-Phosphoribosylamine | cytosol | 2.4.2.14 | tsa:AciPR4_3811 or lmir:NCTC12852_01521 | -
Phosphoribosylglycinamide Synthetase | 5-Phosphoribosylamine + ATP + Glycine => GAR + ADP + Phosphate + H+ | cytosol | 6.3.4.13 | lmir:NCTC12852_01141 or mtw:CQW49_04980 | -
Phosphoribosylglycinamide Formyltransferase | 10-Formyltetrahydrofolate + GAR <=> H+ + Tetrahydrofolate + N-Formyl-GAR | cytosol | 2.1.2.2 | lmir:NCTC12852_02242 or pbj:VN24_06835 | -
10-Formyltetrahydrofolate:5'-phosphoribosyl-5-amino-4- | 10-Formyltetrahydrofolate + AICAR <=> FAICAR + Tetrahydrofolate | cytosol | 2.1.2.3 | lmir:NCTC12852_02458 | -
IMP 1,2-hydrolase (decyclizing) | FAICAR => H2O + IMP | cytosol | 2.1.2.3, 3.5.4.10 | lmir:NCTC12852_02458 | -
5'-AMP nucleotidase | H2O + IMP <=> Inosine + Phosphate | cytosol | 3.1.3.5, 3.1.3.99 | acel:acsn021_34180 or lmir:NCTC12852_02141 or lmir:NCTC12852_01732 or fpla:A4U99_16375 | -
ADENYLOSUCCINATE-SYNTHASE-RXN | GTP + L-Aspartate + IMP => Phosphate + GDP + 2 H+ + Adenylosuccinate | cytosol | 6.3.4.4 | lmir:NCTC12852_01752 | -
6-N-(1,2-dicarboxyethyl)AMP AMP-lyase | Adenylosuccinate <=> AMP + Fumarate | cytosol | 4.3.2.2 | lmir:NCTC12852_01002 | -
6-N-(1,2-Dicarboxyethyl)Amp Amp-Lyase | SAICAR <=> Fumarate + AICAR | cytosol | 4.3.2.2 | lmir:NCTC12852_01002 | -
Phosphoribosylformylglycinamidine Synthase | H2O + ATP + L-Glutamine + N-Formyl-GAR => ADP + Phosphate + L-Glutamate + H+ + 5'-Phosphoribosylformylglycinamidine | cytosol | 6.3.5.3 | lmir:NCTC12852_01902 or hco:LOKO_01542 | -
Phosphoribosylformylglycinamidine Cyclo-Ligase | 5'-Phosphoribosylformylglycinamidine + ATP <=> AIR + ADP + Phosphate + H+ | cytosol | 6.3.3.1 | lmir:NCTC12852_01063 | -
5-Amino-1-(5-Phospho-D-Ribosyl)Imidazole:Carbon-Dioxide Ligase (Adp-Forming) | ATP + H2CO3 + AIR => 5-phosphoribosyl-5-carboxyaminoimidazole + ADP + Phosphate + 2 H+ | cytosol | 6.3.4.18 | lmir:NCTC12852_02349 | -
5-carboxyamino-1-(5-phospho-D-ribosyl)imidazole carboxymutase | 5'-Phosphoribosyl-4-carboxy-5-aminoimidazole => 5-phosphoribosyl-5-carboxyaminoimidazole + H+ | cytosol | 5.4.99.18 | lmir:NCTC12852_02350 | -
Amp Phosphoribohydrolase | H2O + AMP <=> Adenine + alpha-D-Ribose 5-phosphate | cytosol | 3.2.2.4 | idt:C5610_04625 | -
ADENPRIBOSYLTRAN-RXN | PRPP + Adenine => PPi + AMP + H+ | cytosol | 2.4.2.7, 2.4.2.8 | syf:Synpcc7942_2454 or lmir:NCTC12852_00783 | -
Adenylokinase | ATP + AMP + H+ <=> 2 ADP | cytosol | 2.7.4.3 | lmir:NCTC12852_01394 | -
GTP diphosphohydrolase (diphosphate-forming) | H2O + GTP => PPi + 2 H+ + GMP | cytosol | 3.6.1.19, 3.6.1.8 | gct:GC56T3_0826 or lmir:NCTC12852_02029 | -
1-(5'-Phosphoribosyl)-5-Amino-4-Imidazolecarboxamide:Pyrophosphate Phosphoribosyltransferase | 5-Amino-4-imidazolecarboxyamide + PRPP => AICAR + PPi + H+ | cytosol | 2.4.2.7 | syf:Synpcc7942_2454 or lmir:NCTC12852_00783 | -
Phosphoribosylaminoimidazole-Succinocarboxamide Synthetase | ATP + L-Aspartate + 5'-Phosphoribosyl-4-carboxy-5-aminoimidazole => ADP + Phosphate + 2 H+ + SAICAR | cytosol | 6.3.2.6 | lmir:NCTC12852_02351 | -
ATP:IDP phosphotransferase | ATP + IDP <=> ADP + ITP | cytosol | 2.7.4.6 | lmir:NCTC12852_01737 | -
Inosine 5'-triphosphate pyrophosphohydrolase | ITP + H2O => PPi + 2 H+ + IMP | cytosol | 3.6.1.-, 3.6.1.19, 3.6.1.8 | gct:GC56T3_0826 or lmir:NCTC12852_02029 | -
ATP:ADP phosphatransferase | => | several | - | lmir:NCTC12852_01737 | - Closed in the default model.
Gdp Phosphotransferase | ATP + GDP <=> ADP + GTP | cytosol | 2.7.4.6 | lmir:NCTC12852_01737 | -
Atp:Didp Phosphotransferase | dIDP + ATP <=> dITP + ADP | cytosol | 2.7.4.6 | lmir:NCTC12852_01737 | -
2'-Deoxyinosine-5'-triphosphate pyrophosphohydrolase | dITP + H2O => dIMP + PPi + 2 H+ | cytosol | 3.6.1.-, 3.6.1.19 | gct:GC56T3_0826 or lmir:NCTC12852_02029 | -

Genes: arc:ABLL_1072, syf:Synpcc7942_2454, lmir:NCTC12852_00783, hyg:AUC43_15555, mmes:MMSR116_21660, noh:G5V57_28390, lfs:HFV01_24045, mfu:LILAB_09385, mfu:LILAB_27880, arp:NIES39_E02730, bof:FQV39_14950, mphy:MCBMB27_05526, ter:Tery_3412, lbo:LBWT_16550, lmir:NCTC12852_02563, rhl:LPU83_pLPU83d0820, mets:DK389_24730, aba:Acid345_2395, roo:G5S37_18365, sno:Snov_3279, bgz:XH91_06245, lug:FPZ22_04235, trb:HB776_07385, brr:C1N80_09495, maqu:Maq22A_c18930, bomb:GT348_07960, pmob:HG718_01310, lmir:NCTC12852_00928, cau:Caur_0616, lmir:NCTC12852_01682, lmir:NCTC12852_01141, mtw:CQW49_04980, saci:Sinac_7086, lmir:NCTC12852_02360, axy:AXYL_05747, glj:GKIL_2027, tvu:AB849_010950, dde:Dde_0495, pzi:CWO85_01355, lmir:NCTC12852_00678, lmir:NCTC12852_00679, lmir:NCTC12852_02500, lmir:NCTC12852_01063, acel:acsn021_34180, lmir:NCTC12852_02141, lmir:NCTC12852_01732, fpla:A4U99_16375, tnu:BD01_2100, mmal:CKJ54_13250, ttn:TTX_1445, otk:C6570_09615, lmir:NCTC12852_02112, lmir:NCTC12852_02071, lmir:NCTC12852_02082, lmir:NCTC12852_02542, lmir:NCTC12852_02458, lmir:NCTC12852_00230, tid:Thein_0147, tav:G4V39_10830, tsa:AciPR4_3811, lmir:NCTC12852_01521, lmir:NCTC12852_02350, idt:C5610_04625, lmir:NCTC12852_01394, lmir:NCTC12852_02069, gct:GC56T3_0826, lmir:NCTC12852_02029, lmir:NCTC12852_01002, lmir:NCTC12852_02349, lmir:NCTC12852_02242, pbj:VN24_06835, hse:Hsero_0309, lmir:NCTC12852_01902, hco:LOKO_01542, lmir:NCTC12852_02359, lmir:NCTC12852_02351, lmir:NCTC12852_01737, lmir:NCTC12852_01752, limn:HKT17_07725